L-phenylalanine degradation in Scophthalmus maximus

Class: Amino-acid degradation. Proteins placed by automatic annotation (unreviewed entries).

Sub-pathway: acetoacetate and fumarate from L-phenylalanine
Step 1 of 6: phenylalanine 4-monooxygenase (EC 1.14.16.1). Genes: SMAX5B_010577 (A0A2U9B384)
  (6R)-L-erythro-5,6,7,8-tetrahydrobiopterin + L-phenylalanine + O2 = (4aS,6R)-4a-hydroxy-L-erythro-5,6,7,8-tetrahydrobiopterin + L-tyrosine [RHEA:20273]
Step 4 of 6: homogentisate 1,2-dioxygenase (EC 1.13.11.5). Genes: SMAX5B_001914 (A0A2U9D1Q8)
  homogentisate + O2 = 4-maleylacetoacetate + H(+) [RHEA:15449]
Step 5 of 6: maleylacetoacetate isomerase (EC 5.2.1.2). Genes: A0F036, SMAX5B_000385 (A0A2U9CIZ6)
  4-maleylacetoacetate = 4-fumarylacetoacetate [RHEA:14817]
Step 5 of 6: maleylacetoacetate isomerase (EC 5.2.1.2); glutathione transferase (EC 2.5.1.18). Genes: SMAX5B_000385 (A0A2U9CJ99)
  4-maleylacetoacetate = 4-fumarylacetoacetate [RHEA:14817]
  RX + glutathione = an S-substituted glutathione + a halide anion + H(+) [RHEA:16437]
Step 6 of 6: fumarylacetoacetase (EC 3.7.1.2). Genes: SMAX5B_020012 (A0A2U9BDR0)
  4-fumarylacetoacetate + H2O = acetoacetate + fumarate + H(+) [RHEA:10244]
